Organism: Mongoliitalea daihaiensis X100-76, genome GCF_021596945.1 (Bacteroidota); 6 of 7 orthologous groups of one pathway present.

- NqrA, Na+-transporting NADH:ubiquinone oxidoreductase, subunit NqrA (COG1726; EC 7.2.1.1): IPZ59_RS01755 (WP_236138166.1, 460 aa)
  a ubiquinone + n Na(+)(in) + NADH + H(+) = a ubiquinol + n Na(+)(out) + NAD(+)
- NqrB, Na+-transporting NADH:ubiquinone oxidoreductase, subunit NqrB (COG1805; EC 7.2.1.1): IPZ59_RS01750 (WP_236138165.1, 405 aa)
  a ubiquinone + n Na(+)(in) + NADH + H(+) = a ubiquinol + n Na(+)(out) + NAD(+)
- NqrC, Na+-transporting NADH:ubiquinone oxidoreductase, subunit NqrC (COG2869; EC 7.2.1.1): IPZ59_RS01745 (WP_236138164.1, 259 aa)
  a ubiquinone + n Na(+)(in) + NADH + H(+) = a ubiquinol + n Na(+)(out) + NAD(+)
- NqrD, Na+-transporting NADH:ubiquinone oxidoreductase, subunit NqrD (COG1347; EC 7.2.1.1): IPZ59_RS01740 (WP_236138163.1, 225 aa)
  a ubiquinone + n Na(+)(in) + NADH + H(+) = a ubiquinol + n Na(+)(out) + NAD(+)
- NqrE, Na+-transporting NADH:ubiquinone oxidoreductase, subunit NqrE (COG2209; EC 7.2.1.1): IPZ59_RS01735 (WP_236138162.1, 203 aa)
  a ubiquinone + n Na(+)(in) + NADH + H(+) = a ubiquinol + n Na(+)(out) + NAD(+)
- NqrF, Na+-transporting NADH:ubiquinone oxidoreductase, subunit NqrF (COG2871; EC 7.2.1.1): IPZ59_RS05510 (WP_236138881.1, 431 aa)
  a ubiquinone + n Na(+)(in) + NADH + H(+) = a ubiquinol + n Na(+)(out) + NAD(+)
Not found in this genome: NqrM (COG2991)

Pathway or system: Na+-translocating NADH dehydrogenase.
